Organism: Blastomyces percursus. Proteins placed by automatic annotation (unreviewed entries).

Sub-pathway: D-glyceraldehyde 3-phosphate and acetaldehyde from 2-deoxy-alpha-D-ribose 1-phosphate
Step 2 of 2: deoxyribose-phosphate aldolase (EC 4.1.2.4). Genes: ACJ73_03290 (A0A1J9RCG6)
  2-deoxy-D-ribose 5-phosphate = D-glyceraldehyde 3-phosphate + acetaldehyde [RHEA:12821]

Pathway: 2-deoxy-D-ribose 1-phosphate degradation (carbohydrate degradation) in Blastomyces percursus.
